Geraniol degradation in Physcomitrella patens subsp. patens
Subsystem of Path2Models BMID000000140910, a genome-scale metabolic model of Physcomitrella patens subsp. patens. It holds 1 reaction and 3 genes.
The model assigns no subsystems; reactions are grouped by the KEGG pathway of their KEGG reaction, so a group may be only a fragment of its pathway. Arrows are two-way because the pipeline did not curate directions.

1. 3-hydroxy-3-(4-methylpent-3-en-1-yl)glutaryl-CoA acetate-lyase (7-methyl-3-oxooct-6-enoyl-CoA-forming) (MNXR56735_i), EC 4.1.3.26, 4.1.3.4
   4 H(+) + acetate + 7-methyl-3-oxooct-6-enoyl-CoA OK <-> 4 H(+) + 3-hydroxy-3-(4-methylpent-3-en-1-yl)glutaryl-CoA(5-)  (intracellular)
   Genes: PHYPADRAFT_136532 or PHYPADRAFT_213901 or PHYPADRAFT_58979

Genes: PHYPADRAFT_136532, PHYPADRAFT_213901, PHYPADRAFT_58979